# Porphyrin metabolism - Phyllobacterium meliloti
KEGG pathway pmel00860
Organism: Phyllobacterium meliloti (Prokaryotes > Bacteria > Alphaproteobacteria > Phyllobacterium)
Projected from a reference pathway through KEGG orthologs, so not all of it need apply to this organism.
Only part of this genome's gene assignments is listed here.
Class: Metabolism > Metabolism of cofactors and vitamins

Cobalamin biosynthesis, cobyrinate a,c-diamide => cobalamin (module M00122, partly present)
1) Cob(II)yrinate a,c diamide => Adenosyl cobyrinate a,c diamide. 2 ATP + 2 Cob(II)yrinate a,c diamide + [Reduced NADPH---hemoprotein reductase] <=> 2 Triphosphate + 2 Adenosyl cobyrinate a,c diamide + [Oxidized NADPH---hemoprotein reductase] (R12184, EC 2.5.1.17). Catalysed by cob(I)alamin adenosyltransferase: cobO (LLE53_002910).
2) Adenosyl cobyrinate a,c diamide => Adenosyl cobyrinate hexaamide. Reaction R05225.
3) Adenosyl cobyrinate hexaamide => Adenosyl cobinamide. ATP + Adenosyl cobyrinate hexaamide + (R)-1-Aminopropan-2-ol <=> ADP + Orthophosphate + Adenosyl cobinamide (R07302, EC 6.3.1.10). Catalysed by cobalamin biosynthesis protein CobC: cobD (LLE53_002960); adenosylcobinamide-phosphate synthase: cbiB (LLE53_002965).
4) Adenosyl cobinamide => Adenosyl cobinamide phosphate. Adenosyl cobinamide + ATP <=> Adenosyl cobinamide phosphate + ADP (R05221, EC 2.7.1.156). Catalysed by adenosylcobinamide kinase / adenosylcobinamide-phosphate guanylyltransferase: cobU (LLE53_002895). Alternatively: Adenosyl cobinamide + GTP <=> Adenosyl cobinamide phosphate + GDP (R06558, EC 2.7.1.156). Catalysed by adenosylcobinamide kinase / adenosylcobinamide-phosphate guanylyltransferase: cobU.
* Alternative to steps 3-4: Adenosyl cobyrinate hexaamide => Adenosyl cobinamide phosphate. Adenosyl cobyrinate hexaamide + D-1-Aminopropan-2-ol O-phosphate + ATP <=> Adenosyl cobinamide phosphate + ADP + Orthophosphate (R06529, EC 6.3.1.10). Catalysed by cobalamin biosynthesis protein CobC: cobD; adenosylcobinamide-phosphate synthase: cbiB.
5) Adenosyl cobinamide phosphate => Adenosine-GDP-cobinamide. Adenosyl cobinamide phosphate + GTP <=> Adenosine-GDP-cobinamide + Diphosphate (R05222, EC 2.7.7.62). Catalysed by adenosylcobinamide kinase / adenosylcobinamide-phosphate guanylyltransferase: cobU.
6) New starting compound: Dimethylbenzimidazole => N1-(5-Phospho-alpha-D-ribosyl)-5,6-dimethylbenzimidazole. Nicotinate D-ribonucleotide + Dimethylbenzimidazole <=> Nicotinate + N1-(5-Phospho-alpha-D-ribosyl)-5,6-dimethylbenzimidazole + H+ (R04148, EC 2.4.2.21). Catalysed by nicotinate-nucleotide--dimethylbenzimidazole phosphoribosyltransferase: cobT (LLE53_003175).
7) N1-(5-Phospho-alpha-D-ribosyl)-5,6-dimethylbenzimidazole => alpha-Ribazole. Reaction R04594.
8) Adenosine-GDP-cobinamide + alpha-Ribazole => Cobamide coenzyme. Cobamide coenzyme + GMP <=> Adenosine-GDP-cobinamide + alpha-Ribazole (R05223, EC 2.7.8.26). Catalysed by adenosylcobinamide-GDP ribazoletransferase: cobS (LLE53_003170).

Heme biosynthesis, plants and bacteria, glutamate => heme (module M00121, partly present)
1) L-Glutamate => L-Glutamyl-tRNA(Glu). tRNA(Glu) + L-Glutamate + ATP <=> L-Glutamyl-tRNA(Glu) + Diphosphate + AMP (R05578, EC 6.1.1.17). Catalysed by glutamyl-tRNA synthetase: gltX (LLE53_003390), gltX (LLE53_006675).
2) L-Glutamyl-tRNA(Glu) => (S)-4-Amino-5-oxopentanoate. Reaction R04109.
3) (S)-4-Amino-5-oxopentanoate => 5-Aminolevulinate. Reaction R02272.
4) 5-Aminolevulinate => Porphobilinogen. 2 5-Aminolevulinate <=> Porphobilinogen + 2 H2O (R00036, EC 4.2.1.24). Catalysed by porphobilinogen synthase: hemB (LLE53_008075).
5) Porphobilinogen => Hydroxymethylbilane. 4 Porphobilinogen + H2O <=> Hydroxymethylbilane + 4 Ammonia (R00084, EC 2.5.1.61). Catalysed by hydroxymethylbilane synthase: hemC (LLE53_015855).
6) Hydroxymethylbilane => Uroporphyrinogen III. Reaction R03165.
7) Uroporphyrinogen III => Coproporphyrinogen III. Uroporphyrinogen III <=> Coproporphyrinogen III + 4 CO2 (R03197, EC 4.1.1.37). Catalysed by uroporphyrinogen decarboxylase: hemE (LLE53_015285).
8) Coproporphyrinogen III => Protoporphyrinogen IX. Coproporphyrinogen III + Oxygen <=> Protoporphyrinogen IX + 2 CO2 + 2 H2O (R03220, EC 1.3.3.3). Catalysed by coproporphyrinogen III oxidase: hemF (LLE53_001190).
9) Protoporphyrinogen IX => Protoporphyrin. Protoporphyrinogen IX + 3 Acceptor <=> Protoporphyrin + 3 Reduced acceptor (R12605, EC 1.3.99.-). Catalysed by protoporphyrinogen IX oxidase: hemJ (LLE53_015290).
10) Protoporphyrin => Heme. Protoporphyrin + Fe2+ <=> Heme + 2 H+ (R00310, EC 4.98.1.1). Catalysed by protoporphyrin/coproporphyrin ferrochelatase: hemH (LLE53_000270).

Cobalamin biosynthesis, aerobic, uroporphyrinogen III => precorrin 2 => cobyrinate a,c-diamide (module M00925, partly present)
1) Uroporphyrinogen III => Precorrin 2. 2 S-Adenosyl-L-methionine + Uroporphyrinogen III <=> 2 S-Adenosyl-L-homocysteine + Precorrin 2 (R03194, EC 2.1.1.107). Catalysed by uroporphyrin-III C-methyltransferase: cobA (LLE53_002950).
2) Precorrin 2 => Precorrin 3A. Reaction R03948.
3) Precorrin 3A => Precorrin 3B. Precorrin 3A + Oxygen + NADH + H+ <=> Precorrin 3B + NAD+ + H2O (R05217, EC 1.14.13.83). Catalysed by precorrin-3B synthase: cobG (LLE53_017455).
4) Precorrin 3B => Precorrin 4. S-Adenosyl-L-methionine + Precorrin 3B <=> S-Adenosyl-L-homocysteine + Precorrin 4 (R05180, EC 2.1.1.131). Catalysed by cobalt-precorrin 5A hydrolase / cobalt-factor III methyltransferase / precorrin-3B C17-methyltransferase: cobJ (LLE53_017440).
5) Precorrin 4 => Precorrin 5. S-Adenosyl-L-methionine + Precorrin 4 <=> S-Adenosyl-L-homocysteine + Precorrin 5 (R05181, EC 2.1.1.133). Catalysed by precorrin-4/cobalt-precorrin-4 C11-methyltransferase: cobM (LLE53_002935).
6) Precorrin 5 => Precorrin 6X. Precorrin 6X + Acetate + S-Adenosyl-L-homocysteine <=> Precorrin 5 + S-Adenosyl-L-methionine + H2O (R05219, EC 2.1.1.152). Catalysed by precorrin-6A synthase: cobF (LLE53_020170).
7) Precorrin 6X => Precorrin 6Y. Reaction R05150.
8) Precorrin 6Y => Precorrin 8X. 2 S-Adenosyl-L-methionine + Precorrin 6Y <=> 2 S-Adenosyl-L-homocysteine + Precorrin 8X + CO2 (R05149, EC 2.1.1.132). Catalysed by precorrin-6B C5,15-methyltransferase / cobalt-precorrin-6B C5,C15-methyltransferase: cbiE (LLE53_017460).
9) Precorrin 8X => Hydrogenobyrinate. Reaction R05177.
10) Hydrogenobyrinate => Hydrogenobyrinate a,c diamide. Reaction R05224.
11) Hydrogenobyrinate a,c diamide => Cob(II)yrinate a,c diamide. Hydrogenobyrinate a,c diamide + Cobalt ion + ATP + H2O <=> Cob(II)yrinate a,c diamide + Orthophosphate + ADP + H+ (R05227, EC 6.6.1.2). Catalysed by cobaltochelatase CobS: cobS (LLE53_017685); cobaltochelatase CobT: cobT (LLE53_017690).

Further reactions
* Cobalt-factor III => Cobalt-precorrin 4. S-Adenosyl-L-methionine + Cobalt-factor III + Reduced acceptor <=> S-Adenosyl-L-homocysteine + Cobalt-precorrin 4 + Acceptor (R11580, EC 2.1.1.272). Catalysed by cobalt-precorrin 5A hydrolase / cobalt-factor III methyltransferase / precorrin-3B C17-methyltransferase: cobJ.
* Cobalt-precorrin 4 => Cobalt-precorrin 5A. Cobalt-precorrin 4 + S-Adenosyl-L-methionine <=> Cobalt-precorrin 5A + S-Adenosyl-L-homocysteine (R05810, EC 2.1.1.271). Catalysed by precorrin-4/cobalt-precorrin-4 C11-methyltransferase: cobM.
* Cobalt-precorrin 5A => Cobalt-precorrin 5B. Cobalt-precorrin 5A + H2O <=> Cobalt-precorrin 5B + Acetaldehyde (R07772, EC 3.7.1.12). Catalysed by cobalt-precorrin 5A hydrolase / cobalt-factor III methyltransferase / precorrin-3B C17-methyltransferase: cobJ.
* Cobalt-dihydro-precorrin 6 => Cobalt-precorrin 7. Cobalt-dihydro-precorrin 6 + S-Adenosyl-L-methionine <=> Cobalt-precorrin 7 + S-Adenosyl-L-homocysteine + CO2 (R07774, EC 2.1.1.196). Catalysed by precorrin-6B C5,15-methyltransferase / cobalt-precorrin-6B C5,C15-methyltransferase: cbiE.
* Cobalt-precorrin 7 => Cobalt-precorrin 8. Cobalt-precorrin 7 + S-Adenosyl-L-methionine <=> Cobalt-precorrin 8 + S-Adenosyl-L-homocysteine (R07775, EC 2.1.1.289). Catalysed by precorrin-6B C5,15-methyltransferase / cobalt-precorrin-6B C5,C15-methyltransferase: cbiE.
* Coproporphyrin III => Fe-coproporphyrin III. Fe-coproporphyrin III + 2 H+ <=> Coproporphyrin III + Fe2+ (R11329, EC 4.99.1.9). Catalysed by protoporphyrin/coproporphyrin ferrochelatase: hemH.
* Glycine => 5-Aminolevulinate. Succinyl-CoA + Glycine <=> 5-Aminolevulinate + CoA + CO2 (R00830, EC 2.3.1.37). Catalysed by 5-aminolevulinate synthase: hemA (LLE53_011875).
* Cob(I)yrinate a,c diamide => Adenosyl cobyrinate a,c diamide. Cob(I)yrinate a,c diamide + ATP <=> Adenosyl cobyrinate a,c diamide + Triphosphate (R05220, EC 2.5.1.17). Catalysed by cob(I)alamin adenosyltransferase: cobO.
* Uroporphyrinogen I => Coproporphyrinogen I. Uroporphyrinogen I <=> Coproporphyrinogen I + 4 CO2 (R04972, EC 4.1.1.37). Catalysed by uroporphyrinogen decarboxylase: hemE.
* Fe2+ => Fe3+. Oxygen + 4 Fe2+ + 4 H+ <=> 4 Fe3+ + 2 H2O (R00078, EC 1.16.3.1). Catalysed by bacterioferritin: bfr (LLE53_006010).
* Heme => Heme O. Heme + H2O + trans,trans-Farnesyl diphosphate <=> Heme O + Diphosphate (R07411, EC 2.5.1.141). Catalysed by heme o synthase: cyoE (LLE53_010400).
* Cob(I)alamin => Cobamide coenzyme. ATP + Cob(I)alamin <=> Triphosphate + Cobamide coenzyme (R01492, EC 2.5.1.17). Catalysed by cob(I)alamin adenosyltransferase: cobO.
* Cobinamide => Adenosyl cobinamide. ATP + Cobinamide <=> Triphosphate + Adenosyl cobinamide (R07268, EC 2.5.1.17). Catalysed by cob(I)alamin adenosyltransferase: cobO.
